One subsystem of Gut microbiome atlas model msp_1148, a genome-scale metabolic model of unclassified Bacteroides (metagenomic species pangenome msp_1148): 10 reactions.
The model file names no subsystems; reactions are grouped by the subsystem or pathway that their identifiers have in BiGG, VMH, KEGG or MetaCyc, so a group may be only a fragment of its pathway.

1. alpha-fluoro-beta-ureidopropionic acid amidohydrolase, EC 3.5.1.6
   H2O + 2 H+ + 2-Fluoro-3-ureidopropionic acid -> CO2 + NH3 + alpha-Fluoro-beta-alanine  (cytosol)

2. 5-fluorouridine:phosphate alpha-D-ribosyltransferase, EC 2.4.2.3
   Ribose 1-phosphate + 5-FU <-> Phosphate + H+ + 5-Fluorouridine  (cytosol)

3. 5-fluorouridine monophosphate:diphosphate, EC 2.4.2.10
   PRPP + 5-FU -> PPi + 5-Fluorouridine monophosphate  (cytosol)

4. ATP:5-fluorodeoxyuridine 5'-phosphotransferase, EC 2.7.1.21
   ATP + Floxuridine -> ADP + 5-Fluorodeoxyuridine monophosphate  (cytosol)

5. 6-thioinosine 5'-monophosphate:diphosphate, EC 2.4.2.8
   PRPP + Mercaptopurine <-> PPi + 6-Thioinosine 5'-monophosphate  (cytosol)

6. 6-thioinosine 5'-monophosphate:NAD+ oxidoreductase, EC 1.1.1.205
   H2O + NAD + 6-Thioinosine 5'-monophosphate <-> NADH + H+ + 6-Thioxanthine 5'-monophosphate  (cytosol)

7. 6-methylthiopurine 5'-monophosphate ribonucleotide:diphosphate, EC 2.4.2.8
   PRPP + 6-Methylmercaptopurine -> PPi + 6-Methylthioinosine-5'-monophosphate  (cytosol)

8. 6-thioguanosine monophosphate:diphosphate, EC 2.4.2.8
   PRPP + Thioguanine <-> PPi + 6-Thioguanosine monophosphate  (cytosol)

9. 6-thioxanthine 5'-monophosphate:L-glutamine amido-ligase, EC 6.3.5.2
   PPi + AMP + L-Glutamate + H+ + 6-Thioguanosine monophosphate -> H2O + ATP + L-Glutamine + 6-Thioxanthine 5'-monophosphate  (cytosol)

10. SN38 glucuronide glucuronosohydrolase, EC 3.2.1.31
   H2O + SN-38G -> Glucuronate + SN-38  (cytosol)

Subsystem: Drug metabolism - other enzymes